Organism: Zea mays CML333
Source: MaizeGDB_E2P2_CML333 E2P2 pathway table (computationally predicted pathway/genome database)

Steps:
1. 2-oxoglutarate + a [2-oxoglutarate dehydrogenase E2 protein] N6-lipoyl-L-lysine + H+ => a [2-oxoglutarate dehydrogenase E2 protein] N6-S-succinyldihydrolipoyl-L-lysine + CO2 (EC 1.2.4.2)
   enzyme: oxoglutarate dehydrogenase (succinyl-transferring), encoded by Zm00026ab085410, Zm00026ab090880, Zm00026ab274970, Zm00026ab424320
   follows step 3
2. coenzyme A + a [2-oxoglutarate dehydrogenase E2 protein] N6-S-succinyldihydrolipoyl-L-lysine => succinyl-CoA + a [2-oxoglutarate dehydrogenase E2 protein] N6-dihydrolipoyl-L-lysine (EC 2.3.1.61)
   enzyme: dihydrolipoyllysine-residue succinyltransferase, encoded by Zm00026ab085200, Zm00026ab424430
3. a [2-oxoglutarate dehydrogenase E2 protein] N6-dihydrolipoyl-L-lysine + NAD+ => a [2-oxoglutarate dehydrogenase E2 protein] N6-lipoyl-L-lysine + NADH + H+ (EC 1.8.1.4)
   enzyme: dihydrolipoyl dehydrogenase, encoded by Zm00026ab131360, Zm00026ab285370, Zm00026ab343800, Zm00026ab344090, Zm00026ab348870

Genes (11): Zm00026ab085410, Zm00026ab090880, Zm00026ab274970, Zm00026ab424320, Zm00026ab085200, Zm00026ab424430, Zm00026ab131360, Zm00026ab285370, Zm00026ab343800, Zm00026ab344090, Zm00026ab348870

Pathway name: 2-oxoglutarate decarboxylation to succinyl-CoA

Identifier: PWY-5084
Synonyms: 2-oxoglutarate dehydrogenase complex; 2-ketoglutarate dehydrogenase complex; 2-oxoglutarate dehydrogenase system; 2-ketoglutarate dehydrogenase system; α-ketoglutarate dehydrogenase system
Pathway class: Respiration
Evidence in the reference record: experimental

Summary (from the reference record of this pathway):
General Information: 2-oxo acid dehydrogenase complexes convert 2-oxo acids to the corresponding acyl-CoA derivatives and produce NADH and CO2 in an irreversible reaction. Five members of this family are known at present, including the pyruvate decarboxylase complex (PDHC, see pyruvate decarboxylation to acetyl CoA), the α-ketoglutarate dehydrogenase complex (OGDHC; this pathway) and the glycine decarboxylase complex (GDHC; see photorespiration). They all function at strategic points in (usually aerobic) catabolic pathways and are subject to stringent control [PMID 9655933]. With the exception of GDHC, the 2-oxo acid dehydrogenase complexes share a common structure. They consist of three main components, namely a 2-oxo acid dehydrogenase (E1), a dihydrolipoamide acyltransferase (E2), and dihydrolipoamide dehydrogenase (E3). In mitochondria, the E1 component is a heterodimer composed of two subunits. E1, which contains a thiamin diphosphate cofactor, catalyzes the binding of the 2-oxo acid to the lipoyl group of E2, which then transfers an acyl group (the nature of the acyl group depends on the particular enzyme) to coenzyme A, forming an acyl-CoA, while reducing the lipoyl group to dihydrolipoyl. E3 then transfers the protons to NAD+, forming NADH and restoring the dihydrolipoyllysine group back to lipoyllysine. The pathway illustrated here presents the reactions catalyzed by the α-ketoglutarate dehydrogenase complex, a key enzyme of the TCA cycle II (plants and fungi). These reactions are summarized by the general reaction 2-oxoglutarate + coenzyme A + NAD+ → succinyl-CoA + CO2 + NADH.
